Phosphatidylinositol phosphate biosynthesis in Klenkia soli

Class: Phospholipid metabolism. Proteins placed by automatic annotation (unreviewed entries).

Member. Genes: SAMN05660199_02453 (A0A1H0LXZ1)
  a CDP-1,2-diacyl-sn-glycerol + 1D-myo-inositol 3-phosphate = a 1,2-diacyl-sn-glycero-3-phospho-(1D-myo-inositol-3-phosphate) + CMP + H(+) [RHEA:60504]
  1,2-di-(9Z-octadecenoyl)-sn-glycero-3-cytidine-5'-diphosphate + 1D-myo-inositol 3-phosphate = 1,2-di-(9Z-octadecenoyl)-sn-glycero-3-phospho-(1D-myo-inositol-3-phosphate) + CMP + H(+) [RHEA:61216]
